Urea degradation in Fusarium kuroshium

Class: Nitrogen metabolism. Proteins placed by automatic annotation (unreviewed entries).

Sub-pathway: CO(2) and NH(3) from urea (urease route)
Step 1 of 1: urease (EC 3.5.1.5). Genes: CDV36_016198 (A0A3M2QY29)
  urea + 2 H2O + H(+) = hydrogencarbonate + 2 NH4(+) [RHEA:20557]
